Organism: Durio zibethinus
Source: MapMan bin assignment (PLAZA 5.0)

Genes assigned to this bin (2):
- Duzib248G1113
- Duzib132G0008

MapMan bin: Vesicle trafficking > endocytic trafficking > ESCRT-mediated sorting > ESCRT-I complex > auxiliary VPS23-interacting component SH3P2
Identifier: 22.4.1.1.4
Parent bin: Vesicle trafficking > endocytic trafficking > ESCRT-mediated sorting > ESCRT-I complex
